Chorismate biosynthesis in Sedimentisphaera cyanobacteriorum

Class: Metabolic intermediate biosynthesis. Proteins placed by automatic annotation (unreviewed entries).

Sub-pathway: chorismate from D-erythrose 4-phosphate and phosphoenolpyruvate
Step 1 of 7: 3-deoxy-7-phosphoheptulonate synthase (EC 2.5.1.54). Genes: aroF_1 (L21SP3_00573, A0A1Q2HNJ6)
  D-erythrose 4-phosphate + phosphoenolpyruvate + H2O = 7-phospho-2-dehydro-3-deoxy-D-arabino-heptonate + phosphate [RHEA:14717]
Step 4 of 7: shikimate dehydrogenase (NADP(+)) (EC 1.1.1.25). Genes: aroE (L21SP3_01427, A0A1Q2HQ79)
  shikimate + NADP(+) = 3-dehydroshikimate + NADPH + H(+) [RHEA:17737]
Step 5 of 7: shikimate kinase (EC 2.7.1.71). Genes: aroK (L21SP3_01794, A0A1Q2HRW8)
  shikimate + ATP = 3-phosphoshikimate + ADP + H(+) [RHEA:13121]
Step 5 of 7: shikimate kinase (EC 2.7.1.71); chorismate synthase (EC 4.2.3.5). Genes: aroC_1 (L21SP3_00552, A0A1Q2HMU7)
  shikimate + ATP = 3-phosphoshikimate + ADP + H(+) [RHEA:13121]
  5-O-(1-carboxyvinyl)-3-phosphoshikimate = chorismate + phosphate [RHEA:21020]
Step 6 of 7: 3-phosphoshikimate 1-carboxyvinyltransferase (EC 2.5.1.19). Genes: aroA (L21SP3_01172, A0A1Q2HPL5)
  3-phosphoshikimate + phosphoenolpyruvate = 5-O-(1-carboxyvinyl)-3-phosphoshikimate + phosphate [RHEA:21256]

Not placed at a step:
Other members. Genes: aroC_2 (L21SP3_02288, A0A1Q2HT11)
